Type V secretion system in Sphingomonas taxi ATCC 55669

Genome GCF_000764535.1 (Alphaproteobacteria); 1 of 4 orthologous groups present.

- TamB, Autotransporter translocation and assembly protein TamB (COG2911): MC45_RS04050 (WP_179944560.1, 1372 aa), MC45_RS08765 (WP_038661947.1, 1411 aa)
Not found in this genome: FhaC (COG2831), Hia (COG5295), EstA (COG5571)
